Purine nucleoside salvage in Amycolatopsis echigonensis

Class: Purine metabolism. Proteins placed by automatic annotation (unreviewed entries).

Member: purine-nucleoside phosphorylase (EC 2.4.2.1). Genes: ATK30_2686 (A0A2N3WDM0)
  a purine 2'-deoxy-D-ribonucleoside + phosphate = a purine nucleobase + 2-deoxy-alpha-D-ribose 1-phosphate [RHEA:36431]
